XMP biosynthesis via de novo pathway in Symbiobacterium thermophilum IAM 14863

Class: Purine metabolism. Proteins placed by automatic annotation (unreviewed entries).

Sub-pathway: XMP from IMP
Step 1 of 1: IMP dehydrogenase (EC 1.1.1.205). Genes: guaB (STH2916, Q67K99)
  IMP + NAD(+) + H2O = XMP + NADH + H(+) [RHEA:11708]
